Pathway: Mismatch repair - Aerococcus christensenii
KEGG pathway acg03430
Organism: Aerococcus christensenii (Prokaryotes > Bacteria > Bacilli > Aerococcus)
Projected from a reference pathway through KEGG orthologs, so not all of it need apply to this organism.
Class: Genetic Information Processing > Replication and repair

[Genes]
- AWM71_05385: DNA mismatch repair protein MutS [K03555]
- AWM71_05945: DNA mismatch repair protein MutS [K07456]
- AWM71_05390: DNA mismatch repair protein MutL [K03572]
- AWM71_02880: ATP-dependent DNA helicase PcrA [K03657; EC 5.6.2.4]
- AWM71_00280: exodeoxyribonuclease VII large subunit [K03601; EC 3.1.11.6]
- AWM71_00275: exodeoxyribonuclease VII small subunit [K03602; EC 3.1.11.6]
- AWM71_07630: hypothetical protein [K07462; EC 3.1.-.-]
- AWM71_02560: single-stranded DNA-binding protein [K03111]
- AWM71_03300: single-stranded DNA-binding protein [K03111]
- AWM71_05415: hypothetical protein [K02337; EC 2.7.7.7]
- polC (AWM71_06995): DNA polymerase III subunit alpha [K03763; EC 2.7.7.7]
- AWM71_03225: DNA polymerase III subunit beta [K02338; EC 2.7.7.7]
- AWM71_04180: DNA polymerase III subunit gamma/tau [K02343; EC 2.7.7.7]
- AWM71_01690: hypothetical protein [K02340; EC 2.7.7.7]
- AWM71_04200: hypothetical protein [K02341; EC 2.7.7.7]
- AWM71_02820: exonuclease [K02342; EC 2.7.7.7]
- AWM71_03725: hypothetical protein [K02342; EC 2.7.7.7]
- ligA (AWM71_02875): DNA ligase (NAD(+)) LigA [K01972; EC 6.5.1.2]
